A KEGG organism pathway
Organism: Cardiocondyla obscurior (Eukaryotes > Animals > Insects > Hymenoptera)
Projected from a reference pathway through KEGG orthologs, so not all of it need apply to this organism.
Only part of this genome's gene assignments is listed here.

Reaction sequence 1
Step 1: D-Mannose => D-Mannose 6-phosphate. ATP + D-Mannose <=> ADP + D-Mannose 6-phosphate (R01326, EC 2.7.1.1). Catalysed by hexokinase: 139107871, Hex-a (139108031).
Step 2: D-Mannose 6-phosphate <=> D-Mannose 1-phosphate (R01818, EC 5.4.2.8). Catalysed by phosphomannomutase: Pmm2 (139110759).
Step 3: D-Mannose 1-phosphate => GDP-mannose. GTP + D-Mannose 1-phosphate <=> Diphosphate + GDP-mannose (R00885, EC 2.7.7.13). Catalysed by mannose-1-phosphate guanylyltransferase: Gmppb (139102111), Gmppa (139107536).

Reaction sequence 2
Step 1: GDP-mannose => GDP-4-dehydro-6-deoxy-D-mannose. GDP-mannose <=> GDP-4-dehydro-6-deoxy-D-mannose + H2O (R00888, EC 4.2.1.47). Catalysed by GDPmannose 4,6-dehydratase: Gmd (139101439).
Step 2: GDP-4-dehydro-6-deoxy-D-mannose => GDP-L-fucose. GDP-L-fucose + NADP+ <=> GDP-4-dehydro-6-deoxy-D-mannose + NADPH + H+ (R05692, EC 1.1.1.271). Catalysed by GDP-L-fucose synthase: Gmer (139104172).

Further reactions
D-Fructose 6-phosphate <=> D-Mannose 6-phosphate. D-Mannose 6-phosphate <=> D-Fructose 6-phosphate (R00772, EC 5.3.1.8). Catalysed by mannose-6-phosphate isomerase: Mpi (139102879).
D-Fructose => D-Fructose 6-phosphate. ATP + D-Fructose <=> ADP + D-Fructose 6-phosphate (R00760, EC 2.7.1.1). Catalysed by hexokinase: 139107871, Hex-a.
D-Fructose 6-phosphate => D-Fructose 1,6-bisphosphate. ATP + D-Fructose 6-phosphate <=> ADP + D-Fructose 1,6-bisphosphate (R00756, EC 2.7.1.11). Catalysed by 6-phosphofructokinase 1: Pfk (139108344).
D-Fructose 1,6-bisphosphate => D-Fructose 6-phosphate. D-Fructose 1,6-bisphosphate + H2O <=> D-Fructose 6-phosphate + Orthophosphate (R00762, EC 3.1.3.11). Catalysed by fructose-1,6-bisphosphatase I: Fbp (139107349).
D-Fructose 1,6-bisphosphate <=> D-Glyceraldehyde 3-phosphate. D-Fructose 1,6-bisphosphate <=> Glycerone phosphate + D-Glyceraldehyde 3-phosphate (R01068, EC 4.1.2.13). Catalysed by fructose-bisphosphate aldolase, class I: Ald1 (139106950).
D-Glyceraldehyde 3-phosphate <=> Glycerone phosphate (R01015, EC 5.3.1.1). Catalysed by triosephosphate isomerase (TIM): Tpi (139102042).
beta-D-Fructose 2,6-bisphosphate => D-Fructose 6-phosphate. beta-D-Fructose 2,6-bisphosphate + H2O <=> D-Fructose 6-phosphate + Orthophosphate (R00763, EC 3.1.3.46). Catalysed by 6-phosphofructo-2-kinase / fructose-2,6-biphosphatase 3: 139107155; 6-phosphofructo-2-kinase / fructose-2,6-biphosphatase 2: Pfrx (139108156).
D-Fructose => D-Fructose 1-phosphate. ATP + D-Fructose <=> ADP + D-Fructose 1-phosphate (R00866, EC 2.7.1.3). Catalysed by ketohexokinase: 139107919.
D-Fructose 1-phosphate <=> Glycerone phosphate + D-Glyceraldehyde (R02568, EC 4.1.2.13). Catalysed by fructose-bisphosphate aldolase, class I: Ald1.
beta-D-Fructose 2,6-bisphosphate => beta-D-Fructose 6-phosphate. beta-D-Fructose 2,6-bisphosphate + H2O <=> beta-D-Fructose 6-phosphate + Orthophosphate (R02731, EC 3.1.3.46). Catalysed by 6-phosphofructo-2-kinase / fructose-2,6-biphosphatase 3: 139107155.
D-Sorbitol <=> D-Fructose. D-Sorbitol + NAD+ <=> D-Fructose + NADH + H+ (R00875, EC 1.1.1.14). Catalysed by L-iditol 2-dehydrogenase: 139107467.
D-Sorbitol <=> alpha-D-Glucose. D-Sorbitol + NADP+ <=> alpha-D-Glucose + NADPH + H+ (R01787, EC 1.1.1.21). Catalysed by aldehyde reductase: 139110737.

This pathway is Fructose and mannose metabolism - Cardiocondyla obscurior.
KEGG pathway cobs00051
Class: Metabolism > Carbohydrate metabolism

Modules complete in this genome
GDP-L-Fuc biosynthesis, GDP-Man => GDP-L-Fuc (M01016)
GDP-Man biosynthesis, Man => GDP-Man (M01015)
GDP-Man biosynthesis, Fru-6P => GDP-Man (M01000)
